A KEGG organism pathway
Organism: Cotesia typhae (Eukaryotes > Animals > Insects > Hymenoptera)
Projected from a reference pathway through KEGG orthologs, so not all of it need apply to this organism.
Only part of this genome's gene assignments is listed here.

[Reactions]
Lc3Cer => Lc4Cer. UDP-D-galactose + Lc3Cer <=> UDP + Lc4Cer (R06006, EC 2.4.1.86). Catalysed by beta-1,3-galactosyltransferase 1: 141536281.
Lc4Cer => IV2Fuc-Lc4Cer. GDP-L-fucose + Lc4Cer <=> GDP + IV2Fuc-Lc4Cer (R06156, EC 2.4.1.69). Catalysed by galactoside 2-L-fucosyltransferase 1/2: 141525251.
(Gal)3 (Glc)1 (GlcNAc)1 (Cer)1 => Type IB glycolipid. GDP-L-fucose + G00038 <=> GDP + Type IB glycolipid (R06170, EC 2.4.1.69). Catalysed by galactoside 2-L-fucosyltransferase 1/2: 141525251.
nLc6Cer => VI2Fuc-nLc6. GDP-L-fucose + nLc6Cer <=> GDP + VI2Fuc-nLc6 (R06035, EC 2.4.1.69). Catalysed by galactoside 2-L-fucosyltransferase 1/2: 141525251.
IV3Gala-nLc4-Cer => Type II B antigen. GDP-L-fucose + IV3Gala-nLc4-Cer <=> GDP + Type II B antigen (R06027, EC 2.4.1.-). Catalysed by galactoside 2-L-fucosyltransferase 1/2: 141525251.
Paragloboside => IV2Fuc-nLc4Cer. GDP-L-fucose + Paragloboside <=> GDP + IV2Fuc-nLc4Cer (R06024, EC 2.4.1.69). Catalysed by galactoside 2-L-fucosyltransferase 1/2: 141525251.
Paragloboside => IV4Gala-nLc4-Cer. UDP-D-galactose + Paragloboside <=> UDP + IV4Gala-nLc4-Cer (R11375, EC 2.4.1.228). Catalysed by lactosylceramide 4-alpha-galactosyltransferase: 141524423, 141533097.
Gal-TypeIIA glycolipid => Type IIIH glycolipid. GDP-L-fucose + Gal-TypeIIA glycolipid <=> GDP + Type IIIH glycolipid (R06031, EC 2.4.1.69). Catalysed by galactoside 2-L-fucosyltransferase 1/2: 141525251.
(Gal)4 (GalNAc)1 (Glc)1 (GlcNAc)2 (LFuc)1 (Cer)1 => (Gal)4 (GalNAc)1 (Glc)1 (GlcNAc)2 (LFuc)2 (Cer)1. GDP-L-fucose + G00073 <=> GDP + G00074 (R06041, EC 2.4.1.69). Catalysed by galactoside 2-L-fucosyltransferase 1/2: 141525251.
GDP-L-fucose + iso-nLc8Cer <=> GDP + Monofucosyllactoisooctaosylceramide (R06085, EC 2.4.1.69). Catalysed by galactoside 2-L-fucosyltransferase 1/2: 141525251.
GDP-L-fucose + Monofucosyllactoisooctaosylceramide <=> GDP + G00079 (R06086, EC 2.4.1.69). Catalysed by galactoside 2-L-fucosyltransferase 1/2: 141525251.
GDP-L-fucose + iso-nLc8Cer <=> GDP + Monofucosyllactoisooctaosylceramide (R06089, EC 2.4.1.69). Catalysed by galactoside 2-L-fucosyltransferase 1/2: 141525251.
GDP-L-fucose + Monofucosyllactoisooctaosylceramide <=> GDP + G00079 (R06090, EC 2.4.1.69). Catalysed by galactoside 2-L-fucosyltransferase 1/2: 141525251.

Name of this pathway: Glycosphingolipid biosynthesis - lacto and neolacto series - Cotesia typhae
KEGG pathway ctyp00601
Class: Metabolism > Glycan biosynthesis and metabolism
